A KEGG organism pathway
Organism: Andreesenella acetica (Prokaryotes > Bacteria > Clostridia > Andreesenella)
Derived from the reference map by orthology, which does not show that the pathway is active here.

Genes
- mutS1 (CACET_c19390): DNA mismatch repair protein MutS [K03555]
- mutS3 (CACET_c10560): DNA mismatch repair protein MutS [K07456]
- mutL (CACET_c19380): DNA mismatch repair protein MutL [K03572]
- pcrA (CACET_c04510): ATP-dependent DNA helicase PcrA [K03657; EC 5.6.2.4]
- helD (CACET_c16990): helicase IV [K03657; EC 5.6.2.4]
- xseA (CACET_c18530): exodeoxyribonuclease 7 large subunit [K03601; EC 3.1.11.6]
- xseB (CACET_c18540): exodeoxyribonuclease VII small subunit [K03602; EC 3.1.11.6]
- recJ (CACET_c17340): single-stranded-DNA-specific exonuclease RecJ [K07462; EC 3.1.-.-]
- ssb3 (CACET_c00300): single-stranded DNA-binding protein 3 [K03111]
- dnaE1 (CACET_c32350): DNA polymerase III subunit alpha [K02337; EC 2.7.7.7]
- dnaE2 (CACET_c32370): DNA polymerase III subunit alpha [K02337; EC 2.7.7.7]
- polC (CACET_c19900): DNA polymerase III PolC-type [K03763; EC 2.7.7.7]
- dnaN (CACET_c00020): DNA polymerase III subunit beta DnaN [K02338; EC 2.7.7.7]
- dnaX (CACET_c39300): DNA polymerase III subunit gamma/tau [K02343; EC 2.7.7.7]
- holA (CACET_c23670): DNA polymerase III subunit delta [K02340; EC 2.7.7.7]
- holB (CACET_c00730): DNA polymerase III subunit delta' [K02341; EC 2.7.7.7]
- ligA (CACET_c04520): NAD dependent DNA ligase LigA [K01972; EC 6.5.1.2]
- dam (CACET_c15910): DNA adenine methylase Dam [K06223; EC 2.1.1.72]
- CACET_c28020: site-specific DNA methylase [K06223; EC 2.1.1.72]

Name of this pathway: Mismatch repair - Andreesenella acetica
KEGG pathway cace03430
Class: Genetic Information Processing > Replication and repair

DNA mismatch repair (MMR) is a highly conserved biological pathway that plays a key role in maintaining genomic stability. MMR corrects DNA mismatches generated during DNA replication, thereby preventing mutations from becoming permanent in dividing cells. MMR also suppresses homologous recombination and was recently shown to play a role in DNA damage signaling. Defects in MMR are associated with genome-wide instability, predisposition to certain types of cancer including HNPCC, resistance to certain chemotherapeutic agents, and abnormalities in meiosis and sterility in mammalian systems. The Escherichia coli MMR pathway has been extensively studied and is well characterized. In E. coli, the mismatch-activated MutS-MutL-ATP complex licenses MutH to incise the nearest unmethylated GATC sequence. UvrD and an exonuclease generate a gap. This gap is filled by pol III and DNA ligase. The GATC sites are then methylated by Dam. Several human MMR proteins have been identified based on their homology to E. coli MMR proteins. These include human homologs of MutS and MutL. Although E. coli MutS and MutL proteins are homodimers, human MutS and MutL homologs are heterodimers. The role of hemimethylated dGATC sites as a signal for strand discrimination is not conserved from E. coli to human. Human MMR is presumed to be nick-directed in vivo, and is thought to discriminate daughter and template strands using a strand-specific nick.
